One subsystem of EMBL GEMs Rhizobium lusitanum P1 7, a genome-scale metabolic model of Rhizobium lusitanum P1 7: 7 reactions and 1 gene.
The model file names no subsystems; reactions are grouped by the subsystem or pathway that their identifiers have in BiGG, VMH, KEGG or MetaCyc, so a group may be only a fragment of its pathway.

reaction | equation | compartment | EC | gene rule | PMID
FMN dependent monooxygenase  ethanesulfonate | O2 + Ethanesulfonate + Flavin mononucleotide reduced -> Acetaldehyde + FMN + H+ + H2O + Sulfite | cytosol | - | WP_037202492.1 | -
FmnRD dependent monooxygenase  methanesulfonate | Methanesulfonate + O2 + Flavin mononucleotide reduced -> Formaldehyde + FMN + H+ + H2O + Sulfite | cytosol | - | WP_037202492.1 | -
FMN dependent monooxygenase  butanesulfonate | O2 + Butanesulfonate + Flavin mononucleotide reduced -> Butanal + FMN + H+ + H2O + Sulfite | cytosol | - | WP_037202492.1 | -
FMN dependent monooxygenase  hexanesulfonate | O2 + Flavin mononucleotide reduced + Hexanesulfonate -> FMN + H+ + H2O + Sulfite + Hexanal | cytosol | - | WP_037202492.1 | -
FMN dependent monooxygenase  taurine | O2 + Taurine + Flavin mononucleotide reduced -> FMN + H+ + H2O + Sulfite + Aminoacetaldehyde | cytosol | - | WP_037202492.1 | -
FMN dependent monooxygenase  sulfoacetate | O2 + Flavin mononucleotide reduced + Sulfoacetate -> FMN + Glyoxylate + H+ + H2O + Sulfite | cytosol | - | WP_037202492.1 | -
FMN dependent monooxygenase  isethionate | O2 + Flavin mononucleotide reduced + Isethionate -> FMN + Glycolaldehyde + H+ + H2O + Sulfite | cytosol | - | WP_037202492.1 | -

Subsystem: Phosphate and sulfur